A KEGG organism pathway
Organism: Oceanicoccus sagamiensis (Prokaryotes > Bacteria > other Gammaproteobacteria > Oceanicoccus)
Projected from a reference pathway through KEGG orthologs, so not all of it need apply to this organism.

[Genes]
- BST96_14080: DNA polymerase III subunit epsilon [K02342; EC 2.7.7.7]
- BST96_18135: DNA polymerase III subunit epsilon [K02342; EC 2.7.7.7]
- BST96_13285: DNA polymerase III subunit alpha [K02337; EC 2.7.7.7]
- BST96_18320: DNA polymerase III subunit gamma/tau [K02343; EC 2.7.7.7]
- BST96_16355: DNA polymerase III subunit delta' [K02341; EC 2.7.7.7]
- BST96_11520: DNA polymerase III subunit delta [K02340; EC 2.7.7.7]
- BST96_15400: hypothetical protein [K02339; EC 2.7.7.7]
- BST96_07630: DNA polymerase III subunit beta [K02338; EC 2.7.7.7]
- BST96_09800: replicative DNA helicase [K02314; EC 5.6.2.3]
- BST96_09240: DNA primase [K02316; EC 2.7.7.101]
- BST96_10415: single-stranded DNA-binding protein [K03111]
- BST96_18140: ribonuclease HI [K03469; EC 3.1.26.4]
- BST96_13280: ribonuclease HII [K03470; EC 3.1.26.4]
- BST96_08030: DNA polymerase I [K02335; EC 2.7.7.7]
- BST96_15820: DNA ligase (NAD(+)) LigA [K01972; EC 6.5.1.2]

This pathway is DNA replication - Oceanicoccus sagamiensis.
KEGG pathway osg03030
Class: Genetic Information Processing > Replication and repair
